One subsystem of Aliivibrio_sp__A23_bc67__testmultiplegenomes_RAST_fbamodel_SEED_model (TheMEMOLab/SalmonMicrobialGenomeAtlas_SMGA), a genome-scale metabolic model of Aliivibrio sp.: 28 reactions and 37 genes.
The model file names no subsystems; reactions are grouped by the subsystem or pathway that their identifiers have in BiGG, VMH, KEGG or MetaCyc, so a group may be only a fragment of its pathway.

reaction | equation | compartment | EC | gene rule | PMID
ATP:L-aspartate 4-phosphotransferase | ATP + L-Aspartate ⇌ ADP + 4-Phospho-L-aspartate | cytosol_0 | 2.7.2.4 | Aliivibrio_sp._A23_bc67__testmultiplegenomes.RAST.CDS.3647 or (Aliivibrio_sp._A23_bc67__testmultiplegenomes.RAST.CDS.681 or Aliivibrio_sp._A23_bc67__testmultiplegenomes.RAST.CDS.2708 or Aliivibrio_sp._A23_bc67__testmultiplegenomes.RAST.CDS.537 or Aliivibrio_sp._A23_bc67__testmultiplegenomes.RAST.CDS.2492) | -
L-Aspartate-4-semialdehyde:NADP+ oxidoreductase (phosphorylating) | NADPH + H+ + 4-Phospho-L-aspartate → NADP + Phosphate + L-Aspartate4-semialdehyde | cytosol_0 | 1.2.1.11 | Aliivibrio_sp._A23_bc67__testmultiplegenomes.RAST.CDS.1158 or Aliivibrio_sp._A23_bc67__testmultiplegenomes.RAST.CDS.1107 | -
L-Homoserine:NAD+ oxidoreductase | NAD + L-Homoserine ⇌ NADH + H+ + L-Aspartate4-semialdehyde | cytosol_0 | 1.1.1.3 | Aliivibrio_sp._A23_bc67__testmultiplegenomes.RAST.CDS.681 or Aliivibrio_sp._A23_bc67__testmultiplegenomes.RAST.CDS.537 | -
L-Homoserine:NADP+ oxidoreductase | NADP + L-Homoserine ⇌ NADPH + H+ + L-Aspartate4-semialdehyde | cytosol_0 | 1.1.1.3 | Aliivibrio_sp._A23_bc67__testmultiplegenomes.RAST.CDS.537 or Aliivibrio_sp._A23_bc67__testmultiplegenomes.RAST.CDS.681 | -
ATP:(R)-glycerate 3-phosphotransferase | ATP + Glycerate → ADP + H+ + 3-Phosphoglycerate | cytosol_0 | 2.7.1.31 | Aliivibrio_sp._A23_bc67__testmultiplegenomes.RAST.CDS.642 | -
3-Phospho-D-glycerate:NAD+ 2-oxidoreductase | NAD + 3-Phosphoglycerate ⇌ NADH + H+ + 3-Phosphonooxypyruvate | cytosol_0 | 1.1.1.95 | Aliivibrio_sp._A23_bc67__testmultiplegenomes.RAST.CDS.693 | -
3-Phosphoserine:2-oxoglutarate aminotransferase | 2-Oxoglutarate + phosphoserine ⇌ L-Glutamate + 3-Phosphonooxypyruvate | cytosol_0 | 2.6.1.52 | Aliivibrio_sp._A23_bc67__testmultiplegenomes.RAST.CDS.2118 | -
Aminoacetone:oxygen oxidoreductase(deaminating)(flavin-containing) | H2O + O2 + Aminoacetone → NH3 + H2O2 + 2-Oxopropanal | cytosol_0 | 1.4.3.21, 1.4.3.4 | Aliivibrio_sp._A23_bc67__testmultiplegenomes.RAST.CDS.4152 | -
ATP:L-homoserine O-phosphotransferase | ATP + L-Homoserine → ADP + H+ + O-Phospho-L-homoserine | cytosol_0 | 2.7.1.39 | Aliivibrio_sp._A23_bc67__testmultiplegenomes.RAST.CDS.682 | -
O phospho L homoserine phosphate lyase adding waterL threonine forming | H2O + O-Phospho-L-homoserine → Phosphate + L-Threonine | cytosol_0 | 4.2.3.1, 4.2.99.2 | Aliivibrio_sp._A23_bc67__testmultiplegenomes.RAST.CDS.683 | -
L threonine ammonia lyase 2 oxobutanoate forming | L-Threonine → NH3 + 2-Oxobutyrate | cytosol_0 | 4.3.1.19 | Aliivibrio_sp._A23_bc67__testmultiplegenomes.RAST.CDS.263 | -
L-Threonine:NAD+ oxidoreductase | NAD + L-Threonine ⇌ NADH + H+ + L-2-Amino-acetoacetate | cytosol_0 | 1.1.1.103 | Aliivibrio_sp._A23_bc67__testmultiplegenomes.RAST.CDS.3172 | -
L threonine acetaldehyde lyase glycine forming | L-Threonine ⇌ Glycine + Acetaldehyde | cytosol_0 | 4.1.2.5 | Aliivibrio_sp._A23_bc67__testmultiplegenomes.RAST.CDS.1921 or Aliivibrio_sp._A23_bc67__testmultiplegenomes.RAST.CDS.3087 | -
5,10-Methylenetetrahydrofolate:glycine hydroxymethyltransferase | H2O + Glycine + 5-10-Methylenetetrahydrofolate ⇌ L-Serine + Tetrahydrofolate | cytosol_0 | 2.1.2.1 | Aliivibrio_sp._A23_bc67__testmultiplegenomes.RAST.CDS.2326 | -
L-serine ammonia-lyase | L-Serine → NH3 + Pyruvate | cytosol_0 | 4.2.1.13, 4.3.1.17, 4.3.1.19 | ((Aliivibrio_sp._A23_bc67__testmultiplegenomes.RAST.CDS.1811 or Aliivibrio_sp._A23_bc67__testmultiplegenomes.RAST.CDS.3495) and (Aliivibrio_sp._A23_bc67__testmultiplegenomes.RAST.CDS.1811 or Aliivibrio_sp._A23_bc67__testmultiplegenomes.RAST.CDS.3495)) or Aliivibrio_sp._A23_bc67__testmultiplegenomes.RAST.CDS.263 | -
L-Serine:pyruvate aminotransferase | Pyruvate + L-Serine ⇌ L-Alanine + Hydroxypyruvate | cytosol_0 | 2.6.1.51 | Aliivibrio_sp._A23_bc67__testmultiplegenomes.RAST.CDS.2707 | -
D Glycerate NAD plus 2 oxidoreductase | NAD + Glycerate ⇌ NADH + H+ + Hydroxypyruvate | cytosol_0 | 1.1.1.26, 1.1.1.29, 1.1.1.81 | Aliivibrio_sp._A23_bc67__testmultiplegenomes.RAST.CDS.413 | -
L serine hydro lyase adding 1 C indol 3 ylglycerol 3 phosphate L tryptophan and glyceraldehyde 3 phosphate forming | L-Serine + Indoleglycerol phosphate → H2O + L-Tryptophan + Glyceraldehyde3-phosphate | cytosol_0 | 4.2.1.20 | Aliivibrio_sp._A23_bc67__testmultiplegenomes.RAST.CDS.1977 and Aliivibrio_sp._A23_bc67__testmultiplegenomes.RAST.CDS.1978 | -
S aminomethyldihydrolipoylprotein 6S tetrahydrofolate aminomethyltransferase ammonia forming | Tetrahydrofolate + S-Aminomethyldihydrolipoylprotein → NH3 + 5-10-Methylenetetrahydrofolate + Dihydrolipolprotein | cytosol_0 | 2.1.2.10 | Aliivibrio_sp._A23_bc67__testmultiplegenomes.RAST.CDS.2833 and Aliivibrio_sp._A23_bc67__testmultiplegenomes.RAST.CDS.2831 | -
dihydrolipoylprotein:NAD+ oxidoreductase | NAD + Dihydrolipolprotein ⇌ NADH + H+ + Lipoylprotein | cytosol_0 | 1.8.1.4 | Aliivibrio_sp._A23_bc67__testmultiplegenomes.RAST.CDS.502 | -
glycine lipoylprotein oxidoreductase decarboxylating and acceptor aminomethylating | Glycine + H+ + Lipoylprotein → CO2 + S-Aminomethyldihydrolipoylprotein | cytosol_0 | 1.4.4.2 | Aliivibrio_sp._A23_bc67__testmultiplegenomes.RAST.CDS.2830 | -
L-Allothreonine acetaldehyde-lyase | L-Allothreonine ⇌ Glycine + Acetaldehyde | cytosol_0 | 4.1.2.48, 4.1.2.49, 4.1.2.5 | Aliivibrio_sp._A23_bc67__testmultiplegenomes.RAST.CDS.3087 or Aliivibrio_sp._A23_bc67__testmultiplegenomes.RAST.CDS.1921 | -
Acetyl CoA glycine C acetyltransferase | Acetyl-CoA + Glycine → CoA + L-2-Amino-acetoacetate | cytosol_0 | 2.3.1.29 | Aliivibrio_sp._A23_bc67__testmultiplegenomes.RAST.CDS.3171 | -
Succinyl-CoA:glycine C-succinyl-transferase(decarboxylating) | Glycine + Succinyl-CoA + H+ → CoA + 5-Aminolevulinate + CO2 | cytosol_0 | 2.3.1.37 | unknown gene | -
O phospho L serine phosphohydrolase | H2O + phosphoserine → Phosphate + L-Serine | cytosol_0 | 3.1.3.3 | Aliivibrio_sp._A23_bc67__testmultiplegenomes.RAST.CDS.2522 | -
choline dehydrogenase | NAD + Choline ⇌ NADH + H+ + Betaine aldehyde | cytosol_0 | 1.1.1.1 | Aliivibrio_sp._A23_bc67__testmultiplegenomes.RAST.CDS.760 or (Aliivibrio_sp._A23_bc67__testmultiplegenomes.RAST.CDS.2098 or Aliivibrio_sp._A23_bc67__testmultiplegenomes.RAST.CDS.1899 or Aliivibrio_sp._A23_bc67__testmultiplegenomes.RAST.CDS.3632 or Aliivibrio_sp._A23_bc67__testmultiplegenomes.RAST.CDS.1898 or Aliivibrio_sp._A23_bc67__testmultiplegenomes.RAST.CDS.1792) | -
p-cumic alcohol:NAD+ oxidoreductase | H2O + NAD + Betaine aldehyde → NADH + 2 H+ + BET | cytosol_0 | 1.2.1.8 | Aliivibrio_sp._A23_bc67__testmultiplegenomes.RAST.CDS.761 | -
p-Cumic alcohol:NADP+ oxidoreductase | H2O + NADP + Betaine aldehyde → NADPH + 2 H+ + BET | cytosol_0 | 1.2.1.8 | Aliivibrio_sp._A23_bc67__testmultiplegenomes.RAST.CDS.761 | -

Genes: Aliivibrio_sp._A23_bc67__testmultiplegenomes.RAST.CDS.502, Aliivibrio_sp._A23_bc67__testmultiplegenomes.RAST.CDS.761, Aliivibrio_sp._A23_bc67__testmultiplegenomes.RAST.CDS.1811, Aliivibrio_sp._A23_bc67__testmultiplegenomes.RAST.CDS.3495, Aliivibrio_sp._A23_bc67__testmultiplegenomes.RAST.CDS.263, Aliivibrio_sp._A23_bc67__testmultiplegenomes.RAST.CDS.3647, Aliivibrio_sp._A23_bc67__testmultiplegenomes.RAST.CDS.681, Aliivibrio_sp._A23_bc67__testmultiplegenomes.RAST.CDS.2708, Aliivibrio_sp._A23_bc67__testmultiplegenomes.RAST.CDS.537, Aliivibrio_sp._A23_bc67__testmultiplegenomes.RAST.CDS.2492, Aliivibrio_sp._A23_bc67__testmultiplegenomes.RAST.CDS.642, Aliivibrio_sp._A23_bc67__testmultiplegenomes.RAST.CDS.2326, Aliivibrio_sp._A23_bc67__testmultiplegenomes.RAST.CDS.4152, Aliivibrio_sp._A23_bc67__testmultiplegenomes.RAST.CDS.1158, Aliivibrio_sp._A23_bc67__testmultiplegenomes.RAST.CDS.1107, Aliivibrio_sp._A23_bc67__testmultiplegenomes.RAST.CDS.2707, Aliivibrio_sp._A23_bc67__testmultiplegenomes.RAST.CDS.682, Aliivibrio_sp._A23_bc67__testmultiplegenomes.RAST.CDS.2522, Aliivibrio_sp._A23_bc67__testmultiplegenomes.RAST.CDS.683, Aliivibrio_sp._A23_bc67__testmultiplegenomes.RAST.CDS.2830, Aliivibrio_sp._A23_bc67__testmultiplegenomes.RAST.CDS.693, Aliivibrio_sp._A23_bc67__testmultiplegenomes.RAST.CDS.2833, Aliivibrio_sp._A23_bc67__testmultiplegenomes.RAST.CDS.2831, Aliivibrio_sp._A23_bc67__testmultiplegenomes.RAST.CDS.3172, Aliivibrio_sp._A23_bc67__testmultiplegenomes.RAST.CDS.1921, Aliivibrio_sp._A23_bc67__testmultiplegenomes.RAST.CDS.3087, Aliivibrio_sp._A23_bc67__testmultiplegenomes.RAST.CDS.413, Aliivibrio_sp._A23_bc67__testmultiplegenomes.RAST.CDS.760, Aliivibrio_sp._A23_bc67__testmultiplegenomes.RAST.CDS.2098, Aliivibrio_sp._A23_bc67__testmultiplegenomes.RAST.CDS.1899, Aliivibrio_sp._A23_bc67__testmultiplegenomes.RAST.CDS.3632, Aliivibrio_sp._A23_bc67__testmultiplegenomes.RAST.CDS.1898, Aliivibrio_sp._A23_bc67__testmultiplegenomes.RAST.CDS.1792, Aliivibrio_sp._A23_bc67__testmultiplegenomes.RAST.CDS.1977, Aliivibrio_sp._A23_bc67__testmultiplegenomes.RAST.CDS.1978, Aliivibrio_sp._A23_bc67__testmultiplegenomes.RAST.CDS.3171, Aliivibrio_sp._A23_bc67__testmultiplegenomes.RAST.CDS.2118

Subsystem: Glycine, serine and threonine metabolism